Transport, extracellular in Caloramator australicus RC3
Subsystem of EMBL GEMs Caloramator australicus RC3, a genome-scale metabolic model of Caloramator australicus RC3. It holds 32 reactions and 19 genes.
The model file names no subsystems; reactions are grouped by the subsystem or pathway that their identifiers have in BiGG, VMH, KEGG or MetaCyc, so a group may be only a fragment of its pathway.

- Acetoacetate [extracellular space] + H+ [extracellular space] <=> Acetoacetate [cytosol] + H+ [cytosol]. Acetoacetate transport via proton symport, no gene assigned.
- Acetaldehyde [extracellular space] <=> Acetaldehyde [cytosol]. Acetaldehyde reversible transport, spontaneous (no gene).
- L-Alanine [extracellular space] + H+ [extracellular space] <=> L-Alanine [cytosol] + H+ [cytosol]. L alanine reversible transport via proton symport, encoded by WP_008907416.1 or WP_008907490.1 or WP_008907693.1.
- L-Alanine [extracellular space] + Sodium [extracellular space] => L-Alanine [cytosol] + Sodium [cytosol]. Alanine-Sodium symporter, encoded by WP_008907416.1.
- Benzoate [extracellular space] <=> Benzoate [cytosol]. Benzoate transport (diffusion), spontaneous (no gene).
- 1,5-Diaminopentane [cytosol] + H+ [extracellular space] + L-Lysine [extracellular space] => H+ [cytosol] + L-Lysine [cytosol] + 1,5-Diaminopentane [extracellular space]. Lysine/Cadaverine antiporter, no gene assigned.
- CO2 [extracellular space] <=> CO2 [cytosol]. CO2 transporter via diffusion, spontaneous (no gene).
- Deoxycytidine [extracellular space] + H+ [extracellular space] => Deoxycytidine [cytosol] + H+ [cytosol]. Deoxycytidine transport in via proton symport, encoded by WP_008908984.1.
- H+ [extracellular space] + D-Lactate [extracellular space] <=> H+ [cytosol] + D-Lactate [cytosol]. D lactate transport via proton symport, no gene assigned.
- ATP [cytosol] + H2O [cytosol] + Deoxyribose [extracellular space] => ADP [cytosol] + H+ [cytosol] + Phosphate [cytosol] + Deoxyribose [cytosol]. Deoxyribose transport via ABC system, no gene assigned.
- Ethanolamine [extracellular space] <=> Ethanolamine [cytosol]. Ethanolamine transport via diffusion  extracellular, no gene assigned.
- D-Glucose [extracellular space] + H+ [extracellular space] => D-Glucose [cytosol] + H+ [cytosol]. D-glucose transport in via proton symport, encoded by WP_008907825.1.
- D-Glyceraldehyde [extracellular space] <=> D-Glyceraldehyde [cytosol]. Glyceraldehyde facilitated diffusion, encoded by WP_008907471.1.
- Glycolate [extracellular space] + H+ [extracellular space] <=> Glycolate [cytosol] + H+ [cytosol]. Glycolate transport via proton symport, reversible, no gene assigned.
- Glycerol [cytosol] <=> Glycerol [extracellular space]. Glycerol transport via channel, encoded by WP_008907471.1.
- Glycine [extracellular space] + H+ [extracellular space] <=> Glycine [cytosol] + H+ [cytosol]. Glycine reversible transport via proton symport, encoded by WP_008907416.1 or WP_008907490.1.
- Guanine [extracellular space] + H+ [extracellular space] => Guanine [cytosol] + H+ [cytosol]. Guanine reversible transport via proton symport, encoded by WP_008908520.1 or WP_008909984.1.
- H2O [extracellular space] <=> H2O [cytosol]. H2O transport via diffusion, spontaneous (no gene).
- Hydrogen sulfide [extracellular space] <=> Hydrogen sulfide [cytosol]. H2St, spontaneous (no gene).
- H+ [extracellular space] + Hypoxanthine [extracellular space] => H+ [cytosol] + Hypoxanthine [cytosol]. Hypoxanthine reversible transport via proton symport, encoded by WP_008908520.1 or WP_008909984.1.
- H+ [extracellular space] + Potassium [extracellular space] => H+ [cytosol] + Potassium [cytosol]. Potassium reversible transport  via proton symport, encoded by WP_008908024.1 or (WP_008908023.1 and WP_008908024.1).
- H+ [extracellular space] + Lactose [extracellular space] <=> H+ [cytosol] + Lactose [cytosol]. Lactose transport via proton symport, no gene assigned.
- Sodium [cytosol] + H+ [extracellular space] => H+ [cytosol] + Sodium [extracellular space]. Sodium proton antiporter  HNA is 11, encoded by WP_008907639.1 or WP_008908608.1 or WP_008908610.1 or WP_008908613.1 or WP_008908956.1 or WP_008908957.1 or WP_083852828.1.
- Ammonium [extracellular space] <=> Ammonium [cytosol]. Ammonia reversible transport, spontaneous (no gene).
- O2 [extracellular space] <=> O2 [cytosol]. O2 transport  diffusion, spontaneous (no gene).
- Spermidine [cytosol] + H+ [extracellular space] => H+ [cytosol] + Spermidine [extracellular space]. Spermidine transport out via proton antiport, no gene assigned.
- H+ [extracellular space] + Succinate [extracellular space] <=> H+ [cytosol] + Succinate [cytosol]. Succinate transport via proton symport, no gene assigned.
- Uracil [extracellular space] <=> Uracil [cytosol]. Uracil transport via facilated diffusion, encoded by WP_008907473.1.
- Urea [extracellular space] <=> Urea [cytosol]. Urea transport via facilitate diffusion, encoded by WP_008907471.1.
- H+ [extracellular space] + Uridine [extracellular space] => H+ [cytosol] + Uridine [cytosol]. Uridine transport in via proton symport, encoded by WP_008908984.1.
- H+ [extracellular space] + Ornithine [extracellular space] => H+ [cytosol] + Ornithine [cytosol]. Orntithine reversible transport in via proton symport, no gene assigned.
- Ornithine [cytosol] + Putrescine [extracellular space] <=> Putrescine [cytosol] + Ornithine [extracellular space]. Putrescine/ornithine antiporter, encoded by WP_008909726.1.